Organism: Microdochium bolleyi. Proteins placed by automatic annotation (unreviewed entries).

Sub-pathway: alpha-D-mannose 1-phosphate from D-fructose 6-phosphate
Step 1 of 2: mannose-6-phosphate isomerase (EC 5.3.1.8). Genes: Micbo1qcDRAFT_167353 (A0A136IS87), Micbo1qcDRAFT_149861 (A0A136IX60)
  D-mannose 6-phosphate = D-fructose 6-phosphate [RHEA:12356]
Step 2 of 2: phosphomannomutase (EC 5.4.2.8). Genes: Micbo1qcDRAFT_114742 (A0A136JE52)
  alpha-D-mannose 1-phosphate = D-mannose 6-phosphate [RHEA:11140]

Sub-pathway: GDP-alpha-D-mannose from alpha-D-mannose 1-phosphate (GTP route)
Step 1 of 1: mannose-1-phosphate guanylyltransferase (EC 2.7.7.13). Genes: Micbo1qcDRAFT_199834 (A0A136JIX9)
  alpha-D-mannose 1-phosphate + GTP + H(+) = GDP-alpha-D-mannose + diphosphate [RHEA:15229]

Not placed at a step:
Other members. Genes: Micbo1qcDRAFT_56884 (A0A136J380)

Pathway: GDP-alpha-D-mannose biosynthesis (nucleotide-sugar biosynthesis) in Microdochium bolleyi.
